# Lipid metabolism > lipid degradation > glycerol metabolism

Organism: Aquilegia oxysepala
Source: MapMan bin assignment (PLAZA 5.0)

Lipid metabolism > lipid degradation > glycerol metabolism > glycerol-3-phosphatase (3):
Aqoxy7G03080 Aqoxy7G03078 Aqoxy7G03076

Lipid metabolism > lipid degradation > glycerol metabolism > glycerol kinase (4):
Aqoxy7G02449, Aqoxy133s001, Aqoxy133s002, Aqoxy7G03604

Lipid metabolism > lipid degradation > glycerol metabolism > NAD-dependent glycerol-3-phosphate dehydrogenase (1):
Aqoxy2G00248

Lipid metabolism > lipid degradation > glycerol metabolism > FAD-dependent glycerol-3-phosphate dehydrogenase (3):
Aqoxy1G01151, Aqoxy1G02532, Aqoxy1G02537

Identifier: 5.7.4
Parent bin: Lipid metabolism > lipid degradation
Child terms with annotated genes: Lipid metabolism > lipid degradation > glycerol metabolism > glycerol-3-phosphatase (3); Lipid metabolism > lipid degradation > glycerol metabolism > glycerol kinase (4); Lipid metabolism > lipid degradation > glycerol metabolism > NAD-dependent glycerol-3-phosphate dehydrogenase (1); Lipid metabolism > lipid degradation > glycerol metabolism > FAD-dependent glycerol-3-phosphate dehydrogenase (3)
